Methylglyoxal Metabolism in Algoriphagus marincola DSM 16067
Subsystem of EMBL GEMs Algoriphagus marincola DSM 16067, a genome-scale metabolic model of Algoriphagus marincola DSM 16067. It holds 5 reactions and 7 genes.
The model file names no subsystems; reactions are grouped by the subsystem or pathway that their identifiers have in BiGG, VMH, KEGG or MetaCyc, so a group may be only a fragment of its pathway.

reaction | equation | compartment | EC | gene rule | PMID
MGSA: Methylglyoxal synthase | Dihydroxyacetone phosphate → Methylglyoxal + Phosphate | cytosol | 4.2.3.3 | WP_024282615.1 (can also be spontaneous) | -
ALR2: Aldose reductase (methylglyoxal) | H+ + Methylglyoxal + NADPH → Acetol + NADP+ | cytosol | 1.1.1.- | WP_026945094.1 | -
LALDO3: L-Lactaldehyde:NADP+ 1-oxidoreductase | H+ + Methylglyoxal + NADPH → L-Lactaldehyde + NADP+ | cytosol | 1.2.1.49 | WP_026944866.1 | -
LGTHL: Lactoylglutathione lyase | Reduced glutathione + Methylglyoxal → (R)-S-Lactoylglutathione | cytosol | 4.4.1.5 | WP_024283060.1 | -
GLYOX: Hydroxyacylglutathione hydrolase | H2O + (R)-S-Lactoylglutathione → Reduced glutathione + H+ + D-Lactate | cytosol | 3.1.2.6 | WP_026945375.1 or WP_026947359.1 or WP_026948018.1 | -

Genes: WP_026945094.1, WP_026945375.1, WP_026947359.1, WP_026948018.1, WP_026944866.1, WP_024283060.1, WP_024282615.1